# Secondary bile acid biosynthesis - Rhodococcus oxybenzonivorans
KEGG pathway roz00121
Organism: Rhodococcus oxybenzonivorans (Prokaryotes > Bacteria > Actinomycetota > Rhodococcus)
The steps and any description are KEGG's general ones. This genome's genes are matched to them by orthology.
Only part of this genome's gene assignments is listed here.
Class: Metabolism > Lipid metabolism

[Genes]
CBI38_27615: short-chain dehydrogenase [K00076; EC 1.1.1.159]
